Organism: Musa acuminata
Source: PlantRegMap
Method: promoter scan with the factor's binding motif, no further support

Genes with the motif in their promoter (929):
GSMUA_Achr10G00890_001, GSMUA_Achr10G01490_001, GSMUA_Achr10G02040_001, GSMUA_Achr10G03170_001, GSMUA_Achr10G03740_001, GSMUA_Achr10G03950_001, GSMUA_Achr10G04520_001, GSMUA_Achr10G04570_001, GSMUA_Achr10G05200_001, GSMUA_Achr10G05340_001, GSMUA_Achr10G05420_001, GSMUA_Achr10G05850_001, GSMUA_Achr10G06270_001, GSMUA_Achr10G07260_001, GSMUA_Achr10G07290_001, GSMUA_Achr10G07300_001, GSMUA_Achr10G07530_001, GSMUA_Achr10G07920_001, GSMUA_Achr10G07970_001, GSMUA_Achr10G08460_001, GSMUA_Achr10G08830_001, GSMUA_Achr10G09060_001, GSMUA_Achr10G09140_001, GSMUA_Achr10G09460_001, GSMUA_Achr10G09510_001,
GSMUA_Achr10G09580_001, GSMUA_Achr10G09660_001, GSMUA_Achr10G09680_001, GSMUA_Achr10G09830_001, GSMUA_Achr10G10040_001, GSMUA_Achr10G10270_001, GSMUA_Achr10G10360_001, GSMUA_Achr10G10540_001, GSMUA_Achr10G10900_001, GSMUA_Achr10G13250_001, GSMUA_Achr10G13600_001, GSMUA_Achr10G14500_001, GSMUA_Achr10G15250_001, GSMUA_Achr10G15260_001, GSMUA_Achr10G15520_001, GSMUA_Achr10G16000_001, GSMUA_Achr10G16422_001, GSMUA_Achr10G16740_001, GSMUA_Achr10G16750_001, GSMUA_Achr10G17040_001, GSMUA_Achr10G17350_001, GSMUA_Achr10G17670_001, GSMUA_Achr10G18690_001, GSMUA_Achr10G19070_001, GSMUA_Achr10G19200_001,
GSMUA_Achr10G19280_001, GSMUA_Achr10G19380_001, GSMUA_Achr10G20220_001, GSMUA_Achr10G20460_001, GSMUA_Achr10G21060_001, GSMUA_Achr10G21240_001, GSMUA_Achr10G21320_001, GSMUA_Achr10G21680_001, GSMUA_Achr10G22820_001, GSMUA_Achr10G22830_001, GSMUA_Achr10G23050_001, GSMUA_Achr10G23280_001, GSMUA_Achr10G23520_001, GSMUA_Achr10G23800_001, GSMUA_Achr10G23810_001, GSMUA_Achr10G23820_001, GSMUA_Achr10G23830_001, GSMUA_Achr10G23950_001, GSMUA_Achr10G23980_001, GSMUA_Achr10G24570_001, GSMUA_Achr10G25070_001, GSMUA_Achr10G25600_001, GSMUA_Achr10G25610_001, GSMUA_Achr10G25950_001, GSMUA_Achr10G26390_001,
GSMUA_Achr10G26930_001, GSMUA_Achr10G26960_001, GSMUA_Achr10G27360_001, GSMUA_Achr10G27520_001, GSMUA_Achr10G27650_001, GSMUA_Achr10G28750_001, GSMUA_Achr10G28910_001, GSMUA_Achr10G29080_001, GSMUA_Achr10G29460_001, GSMUA_Achr10G29470_001, GSMUA_Achr10G31000_001, GSMUA_Achr10G31020_001, GSMUA_Achr11G00170_001, GSMUA_Achr11G00470_001, GSMUA_Achr11G01130_001, GSMUA_Achr11G01200_001, GSMUA_Achr11G01340_001, GSMUA_Achr11G01980_001, GSMUA_Achr11G02080_001, GSMUA_Achr11G02180_001, GSMUA_Achr11G02700_001, GSMUA_Achr11G03100_001, GSMUA_Achr11G03400_001, GSMUA_Achr11G03420_001, GSMUA_Achr11G03450_001,
GSMUA_Achr11G05040_001, GSMUA_Achr11G05050_001, GSMUA_Achr11G05200_001, GSMUA_Achr11G05510_001, GSMUA_Achr11G06330_001, GSMUA_Achr11G06940_001, GSMUA_Achr11G06950_001, GSMUA_Achr11G06960_001, GSMUA_Achr11G07010_001, GSMUA_Achr11G07020_001, GSMUA_Achr11G07130_001, GSMUA_Achr11G07140_001, GSMUA_Achr11G08740_001, GSMUA_Achr11G11090_001, GSMUA_Achr11G11120_001, GSMUA_Achr11G11420_001, GSMUA_Achr11G11920_001, GSMUA_Achr11G12030_001, GSMUA_Achr11G13180_001, GSMUA_Achr11G13530_001, GSMUA_Achr11G14160_001, GSMUA_Achr11G14162_001, GSMUA_Achr11G14530_001, GSMUA_Achr11G14790_001, GSMUA_Achr11G14960_001,
GSMUA_Achr11G15690_001, GSMUA_Achr11G16210_001, GSMUA_Achr11G16300_001, GSMUA_Achr11G17600_001, GSMUA_Achr11G17700_001, GSMUA_Achr11G17840_001, GSMUA_Achr11G18850_001, GSMUA_Achr11G19110_001, GSMUA_Achr11G19550_001, GSMUA_Achr11G20890_001, GSMUA_Achr11G21620_001, GSMUA_Achr11G21980_001, GSMUA_Achr11G22180_001, GSMUA_Achr11G22770_001, GSMUA_Achr11G23660_001, GSMUA_Achr11G24100_001, GSMUA_Achr11G25290_001, GSMUA_Achr11G25350_001, GSMUA_Achr1G00010_001, GSMUA_Achr1G00320_001, GSMUA_Achr1G00890_001, GSMUA_Achr1G01030_001, GSMUA_Achr1G01220_001, GSMUA_Achr1G01330_001, GSMUA_Achr1G01680_001,
GSMUA_Achr1G02270_001, GSMUA_Achr1G04250_001, GSMUA_Achr1G04950_001, GSMUA_Achr1G05730_001, GSMUA_Achr1G07230_001, GSMUA_Achr1G07240_001, GSMUA_Achr1G07750_001, GSMUA_Achr1G08190_001, GSMUA_Achr1G09400_001, GSMUA_Achr1G09530_001, GSMUA_Achr1G09540_001, GSMUA_Achr1G09750_001, GSMUA_Achr1G10350_001, GSMUA_Achr1G10690_001, GSMUA_Achr1G11660_001, GSMUA_Achr1G12610_001, GSMUA_Achr1G13090_001, GSMUA_Achr1G13260_001, GSMUA_Achr1G13630_001, GSMUA_Achr1G15170_001, GSMUA_Achr1G15360_001, GSMUA_Achr1G15620_001, GSMUA_Achr1G15720_001, GSMUA_Achr1G15730_001, GSMUA_Achr1G17240_001,
GSMUA_Achr1G17680_001, GSMUA_Achr1G17780_001, GSMUA_Achr1G17900_001, GSMUA_Achr1G17910_001, GSMUA_Achr1G18380_001, GSMUA_Achr1G18410_001, GSMUA_Achr1G18860_001, GSMUA_Achr1G19230_001, GSMUA_Achr1G19240_001, GSMUA_Achr1G19450_001, GSMUA_Achr1G19460_001, GSMUA_Achr1G20350_001, GSMUA_Achr1G20590_001, GSMUA_Achr1G20750_001, GSMUA_Achr1G20772_001, GSMUA_Achr1G20870_001, GSMUA_Achr1G20960_001, GSMUA_Achr1G21070_001, GSMUA_Achr1G21390_001, GSMUA_Achr1G21900_001, GSMUA_Achr1G22150_001, GSMUA_Achr1G23250_001, GSMUA_Achr1G23310_001, GSMUA_Achr1G23610_001, GSMUA_Achr1G23680_001,
GSMUA_Achr1G23730_001, GSMUA_Achr1G23830_001, GSMUA_Achr1G24170_001, GSMUA_Achr1G25010_001, GSMUA_Achr1G25200_001, GSMUA_Achr1G25530_001, GSMUA_Achr1G26180_001, GSMUA_Achr1G26430_001, GSMUA_Achr1G26540_001, GSMUA_Achr1G26550_001, GSMUA_Achr1G26780_001, GSMUA_Achr1G27180_001, GSMUA_Achr1G27310_001, GSMUA_Achr2G00200_001, GSMUA_Achr2G00360_001, GSMUA_Achr2G00950_001, GSMUA_Achr2G00990_001, GSMUA_Achr2G01110_001, GSMUA_Achr2G01790_001, GSMUA_Achr2G02280_001, GSMUA_Achr2G02430_001, GSMUA_Achr2G02510_001, GSMUA_Achr2G03100_001, GSMUA_Achr2G03220_001, GSMUA_Achr2G03370_001,
GSMUA_Achr2G03380_001, GSMUA_Achr2G03860_001, GSMUA_Achr2G04010_001, GSMUA_Achr2G04190_001, GSMUA_Achr2G04230_001, GSMUA_Achr2G04570_001, GSMUA_Achr2G05050_001, GSMUA_Achr2G05550_001, GSMUA_Achr2G06010_001, GSMUA_Achr2G06070_001, GSMUA_Achr2G06100_001, GSMUA_Achr2G06110_001, GSMUA_Achr2G06200_001, GSMUA_Achr2G06210_001, GSMUA_Achr2G06760_001, GSMUA_Achr2G07830_001, GSMUA_Achr2G08190_001, GSMUA_Achr2G08260_001, GSMUA_Achr2G08290_001, GSMUA_Achr2G08390_001, GSMUA_Achr2G08840_001, GSMUA_Achr2G08870_001, GSMUA_Achr2G09140_001, GSMUA_Achr2G09310_001, GSMUA_Achr2G09330_001,
GSMUA_Achr2G10870_001, GSMUA_Achr2G11070_001, GSMUA_Achr2G11620_001, GSMUA_Achr2G11680_001, GSMUA_Achr2G12150_001, GSMUA_Achr2G12200_001, GSMUA_Achr2G12490_001, GSMUA_Achr2G13890_001, GSMUA_Achr2G14130_001, GSMUA_Achr2G14180_001, GSMUA_Achr2G14380_001, GSMUA_Achr2G14450_001, GSMUA_Achr2G14660_001, GSMUA_Achr2G14670_001, GSMUA_Achr2G15080_001, GSMUA_Achr2G15620_001, GSMUA_Achr2G15630_001, GSMUA_Achr2G15900_001, GSMUA_Achr2G16350_001, GSMUA_Achr2G16660_001, GSMUA_Achr2G17670_001, GSMUA_Achr2G17750_001, GSMUA_Achr2G18210_001, GSMUA_Achr2G19080_001, GSMUA_Achr2G19520_001,
GSMUA_Achr2G19830_001, GSMUA_Achr2G19840_001, GSMUA_Achr2G20120_001, GSMUA_Achr2G20130_001, GSMUA_Achr2G20920_001, GSMUA_Achr2G21380_001, GSMUA_Achr2G21960_001, GSMUA_Achr2G22000_001, GSMUA_Achr2G22190_001, GSMUA_Achr2G22310_001, GSMUA_Achr2G23100_001, GSMUA_Achr3G00700_001, GSMUA_Achr3G01130_001, GSMUA_Achr3G01240_001, GSMUA_Achr3G01660_001, GSMUA_Achr3G01760_001, GSMUA_Achr3G01850_001, GSMUA_Achr3G02600_001, GSMUA_Achr3G02780_001, GSMUA_Achr3G02820_001, GSMUA_Achr3G03090_001, GSMUA_Achr3G03120_001, GSMUA_Achr3G03530_001, GSMUA_Achr3G04530_001, GSMUA_Achr3G05010_001,
GSMUA_Achr3G05890_001, GSMUA_Achr3G06160_001, GSMUA_Achr3G06970_001, GSMUA_Achr3G07040_001, GSMUA_Achr3G07050_001, GSMUA_Achr3G07540_001, GSMUA_Achr3G07630_001, GSMUA_Achr3G07660_001, GSMUA_Achr3G08522_001, GSMUA_Achr3G08530_001, GSMUA_Achr3G08700_001, GSMUA_Achr3G08820_001, GSMUA_Achr3G08840_001, GSMUA_Achr3G08860_001, GSMUA_Achr3G09230_001, GSMUA_Achr3G09860_001, GSMUA_Achr3G10380_001, GSMUA_Achr3G10450_001, GSMUA_Achr3G11760_001, GSMUA_Achr3G12510_001, GSMUA_Achr3G12980_001, GSMUA_Achr3G13270_001, GSMUA_Achr3G13410_001, GSMUA_Achr3G13480_001, GSMUA_Achr3G15490_001,
GSMUA_Achr3G15750_001, GSMUA_Achr3G16560_001, GSMUA_Achr3G17210_001, GSMUA_Achr3G17820_001, GSMUA_Achr3G19000_001, GSMUA_Achr3G19970_001, GSMUA_Achr3G20300_001, GSMUA_Achr3G20570_001, GSMUA_Achr3G20950_001, GSMUA_Achr3G21260_001, GSMUA_Achr3G21310_001, GSMUA_Achr3G21920_001, GSMUA_Achr3G22000_001, GSMUA_Achr3G22070_001, GSMUA_Achr3G22350_001, GSMUA_Achr3G22570_001, GSMUA_Achr3G22710_001, GSMUA_Achr3G22760_001, GSMUA_Achr3G24560_001, GSMUA_Achr3G24660_001, GSMUA_Achr3G24860_001, GSMUA_Achr3G25350_001, GSMUA_Achr3G25580_001, GSMUA_Achr3G25640_001, GSMUA_Achr3G25970_001,
GSMUA_Achr3G26030_001, GSMUA_Achr3G27260_001, GSMUA_Achr3G27560_001, GSMUA_Achr3G28070_001, GSMUA_Achr3G28850_001, GSMUA_Achr3G28860_001, GSMUA_Achr3G29110_001, GSMUA_Achr3G29410_001, GSMUA_Achr3G30190_001, GSMUA_Achr3G30200_001, GSMUA_Achr3G30210_001, GSMUA_Achr3G30510_001, GSMUA_Achr3G30610_001, GSMUA_Achr3G30860_001, GSMUA_Achr3G30870_001, GSMUA_Achr3G30940_001, GSMUA_Achr3G31380_001, GSMUA_Achr3G31410_001, GSMUA_Achr3G31670_001, GSMUA_Achr3G31900_001, GSMUA_Achr3G31910_001, GSMUA_Achr3G32080_001, GSMUA_Achr3G32160_001, GSMUA_Achr3G32250_001, GSMUA_Achr3G32460_001,
GSMUA_Achr4G00190_001, GSMUA_Achr4G00870_001, GSMUA_Achr4G01030_001, GSMUA_Achr4G01040_001, GSMUA_Achr4G01520_001, GSMUA_Achr4G02142_001, GSMUA_Achr4G02420_001, GSMUA_Achr4G04970_001, GSMUA_Achr4G05030_001, GSMUA_Achr4G05050_001, GSMUA_Achr4G05110_001, GSMUA_Achr4G06060_001, GSMUA_Achr4G07570_001, GSMUA_Achr4G07680_001, GSMUA_Achr4G07730_001, GSMUA_Achr4G08130_001, GSMUA_Achr4G08230_001, GSMUA_Achr4G08330_001, GSMUA_Achr4G08590_001, GSMUA_Achr4G09050_001, GSMUA_Achr4G09480_001, GSMUA_Achr4G10090_001, GSMUA_Achr4G10100_001, GSMUA_Achr4G10400_001, GSMUA_Achr4G10410_001,
GSMUA_Achr4G10760_001, GSMUA_Achr4G11100_001, GSMUA_Achr4G11110_001, GSMUA_Achr4G11270_001, GSMUA_Achr4G12280_001, GSMUA_Achr4G12450_001, GSMUA_Achr4G13840_001, GSMUA_Achr4G14750_001, GSMUA_Achr4G15230_001, GSMUA_Achr4G15780_001, GSMUA_Achr4G16240_001, GSMUA_Achr4G16610_001, GSMUA_Achr4G17000_001, GSMUA_Achr4G17120_001, GSMUA_Achr4G17130_001, GSMUA_Achr4G17300_001, GSMUA_Achr4G18610_001, GSMUA_Achr4G18822_001, GSMUA_Achr4G19330_001, GSMUA_Achr4G19960_001, GSMUA_Achr4G20250_001, GSMUA_Achr4G20400_001, GSMUA_Achr4G20420_001, GSMUA_Achr4G20510_001, GSMUA_Achr4G20520_001,
GSMUA_Achr4G21890_001, GSMUA_Achr4G21990_001, GSMUA_Achr4G22280_001, GSMUA_Achr4G22680_001, GSMUA_Achr4G23110_001, GSMUA_Achr4G24320_001, GSMUA_Achr4G25210_001, GSMUA_Achr4G26380_001, GSMUA_Achr4G26710_001, GSMUA_Achr4G27450_001, GSMUA_Achr4G28240_001, GSMUA_Achr4G28440_001, GSMUA_Achr4G28520_001, GSMUA_Achr4G28680_001, GSMUA_Achr4G29380_001, GSMUA_Achr4G30020_001, GSMUA_Achr4G30140_001, GSMUA_Achr4G30540_001, GSMUA_Achr4G30650_001, GSMUA_Achr4G30670_001, GSMUA_Achr4G30680_001, GSMUA_Achr4G31030_001, GSMUA_Achr4G31390_001, GSMUA_Achr4G31400_001, GSMUA_Achr4G32100_001,
GSMUA_Achr4G32110_001, GSMUA_Achr4G32370_001, GSMUA_Achr4G32510_001, GSMUA_Achr4G33040_001, GSMUA_Achr4G33100_001, GSMUA_Achr5G01010_001, GSMUA_Achr5G01200_001, GSMUA_Achr5G01550_001, GSMUA_Achr5G01690_001, GSMUA_Achr5G01760_001, GSMUA_Achr5G02120_001, GSMUA_Achr5G02250_001, GSMUA_Achr5G02300_001, GSMUA_Achr5G02750_001, GSMUA_Achr5G03300_001, GSMUA_Achr5G03550_001, GSMUA_Achr5G03970_001, GSMUA_Achr5G04380_001, GSMUA_Achr5G04730_001, GSMUA_Achr5G04750_001, GSMUA_Achr5G05290_001, GSMUA_Achr5G05360_001, GSMUA_Achr5G05690_001, GSMUA_Achr5G05940_001, GSMUA_Achr5G06220_001,
GSMUA_Achr5G07780_001, GSMUA_Achr5G08040_001, GSMUA_Achr5G08440_001, GSMUA_Achr5G08600_001, GSMUA_Achr5G08960_001, GSMUA_Achr5G09210_001, GSMUA_Achr5G09220_001, GSMUA_Achr5G10020_001, GSMUA_Achr5G10250_001, GSMUA_Achr5G10430_001, GSMUA_Achr5G11130_001, GSMUA_Achr5G11600_001, GSMUA_Achr5G12900_001, GSMUA_Achr5G13020_001, GSMUA_Achr5G13120_001, GSMUA_Achr5G13150_001, GSMUA_Achr5G13650_001, GSMUA_Achr5G13652_001, GSMUA_Achr5G13850_001, GSMUA_Achr5G13880_001, GSMUA_Achr5G14760_001, GSMUA_Achr5G15690_001, GSMUA_Achr5G16500_001, GSMUA_Achr5G17600_001, GSMUA_Achr5G18440_001,
GSMUA_Achr5G18460_001, GSMUA_Achr5G18910_001, GSMUA_Achr5G19190_001, GSMUA_Achr5G19570_001, GSMUA_Achr5G19590_001, GSMUA_Achr5G19760_001, GSMUA_Achr5G19890_001, GSMUA_Achr5G20720_001, GSMUA_Achr5G20980_001, GSMUA_Achr5G21010_001, GSMUA_Achr5G21120_001, GSMUA_Achr5G21130_001, GSMUA_Achr5G21300_001, GSMUA_Achr5G21580_001, GSMUA_Achr5G21960_001, GSMUA_Achr5G22530_001, GSMUA_Achr5G23060_001, GSMUA_Achr5G23200_001, GSMUA_Achr5G23460_001, GSMUA_Achr5G23990_001, GSMUA_Achr5G24010_001, GSMUA_Achr5G24080_001, GSMUA_Achr5G25320_001, GSMUA_Achr5G25440_001, GSMUA_Achr5G26080_001,
GSMUA_Achr5G26480_001, GSMUA_Achr5G27390_001, GSMUA_Achr5G27400_001, GSMUA_Achr5G27580_001, GSMUA_Achr5G27860_001, GSMUA_Achr5G28030_001, GSMUA_Achr5G28040_001, GSMUA_Achr5G28280_001, GSMUA_Achr5G28690_001, GSMUA_Achr5G28970_001, GSMUA_Achr5G28980_001, GSMUA_Achr6G00850_001, GSMUA_Achr6G01010_001, GSMUA_Achr6G01630_001, GSMUA_Achr6G01860_001, GSMUA_Achr6G02410_001, GSMUA_Achr6G02900_001, GSMUA_Achr6G02910_001, GSMUA_Achr6G03320_001, GSMUA_Achr6G03610_001, GSMUA_Achr6G03980_001, GSMUA_Achr6G04060_001, GSMUA_Achr6G04270_001, GSMUA_Achr6G04580_001, GSMUA_Achr6G04610_001,
GSMUA_Achr6G05190_001, GSMUA_Achr6G05390_001, GSMUA_Achr6G05840_001, GSMUA_Achr6G05920_001, GSMUA_Achr6G06390_001, GSMUA_Achr6G06420_001, GSMUA_Achr6G06520_001, GSMUA_Achr6G06770_001, GSMUA_Achr6G07640_001, GSMUA_Achr6G07890_001, GSMUA_Achr6G08890_001, GSMUA_Achr6G09340_001, GSMUA_Achr6G09610_001, GSMUA_Achr6G09890_001, GSMUA_Achr6G10160_001, GSMUA_Achr6G10910_001, GSMUA_Achr6G11750_001, GSMUA_Achr6G12340_001, GSMUA_Achr6G12600_001, GSMUA_Achr6G12732_001, GSMUA_Achr6G12870_001, GSMUA_Achr6G13180_001, GSMUA_Achr6G13450_001, GSMUA_Achr6G13510_001, GSMUA_Achr6G13520_001,
GSMUA_Achr6G13880_001, GSMUA_Achr6G14790_001, GSMUA_Achr6G14900_001, GSMUA_Achr6G15090_001, GSMUA_Achr6G15210_001, GSMUA_Achr6G15290_001, GSMUA_Achr6G15600_001, GSMUA_Achr6G15880_001, GSMUA_Achr6G16370_001, GSMUA_Achr6G16820_001, GSMUA_Achr6G17760_001, GSMUA_Achr6G18100_001, GSMUA_Achr6G18240_001, GSMUA_Achr6G18880_001, GSMUA_Achr6G19100_001, GSMUA_Achr6G19410_001, GSMUA_Achr6G19550_001, GSMUA_Achr6G19660_001, GSMUA_Achr6G19810_001, GSMUA_Achr6G19980_001, GSMUA_Achr6G20260_001, GSMUA_Achr6G20340_001, GSMUA_Achr6G21600_001, GSMUA_Achr6G21940_001, GSMUA_Achr6G22660_001,
GSMUA_Achr6G23110_001, GSMUA_Achr6G23430_001, GSMUA_Achr6G23590_001, GSMUA_Achr6G25240_001, GSMUA_Achr6G25880_001, GSMUA_Achr6G25890_001, GSMUA_Achr6G26160_001, GSMUA_Achr6G27020_001, GSMUA_Achr6G27540_001, GSMUA_Achr6G27800_001, GSMUA_Achr6G28130_001, GSMUA_Achr6G28210_001, GSMUA_Achr6G28970_001, GSMUA_Achr6G29290_001, GSMUA_Achr6G29310_001, GSMUA_Achr6G29520_001, GSMUA_Achr6G29780_001, GSMUA_Achr6G30230_001, GSMUA_Achr6G30550_001, GSMUA_Achr6G31140_001, GSMUA_Achr6G31860_001, GSMUA_Achr6G32380_001, GSMUA_Achr6G32560_001, GSMUA_Achr6G33210_001, GSMUA_Achr6G33340_001,
GSMUA_Achr6G33420_001, GSMUA_Achr6G33660_001, GSMUA_Achr6G33980_001, GSMUA_Achr6G34620_001, GSMUA_Achr6G34640_001, GSMUA_Achr6G34920_001, GSMUA_Achr6G35300_001, GSMUA_Achr6G35400_001, GSMUA_Achr6G35460_001, GSMUA_Achr6G35750_001, GSMUA_Achr6G35950_001, GSMUA_Achr6G36240_001, GSMUA_Achr7G00060_001, GSMUA_Achr7G00590_001, GSMUA_Achr7G00820_001, GSMUA_Achr7G01150_001, GSMUA_Achr7G01720_001, GSMUA_Achr7G02480_001, GSMUA_Achr7G03130_001, GSMUA_Achr7G03220_001, GSMUA_Achr7G03640_001, GSMUA_Achr7G04330_001, GSMUA_Achr7G04380_001, GSMUA_Achr7G04510_001, GSMUA_Achr7G04540_001,
GSMUA_Achr7G05170_001, GSMUA_Achr7G05380_001, GSMUA_Achr7G05460_001, GSMUA_Achr7G05590_001, GSMUA_Achr7G05600_001, GSMUA_Achr7G05720_001, GSMUA_Achr7G06050_001, GSMUA_Achr7G07320_001, GSMUA_Achr7G07440_001, GSMUA_Achr7G07750_001, GSMUA_Achr7G08440_001, GSMUA_Achr7G08450_001, GSMUA_Achr7G08510_001, GSMUA_Achr7G08810_001, GSMUA_Achr7G08960_001, GSMUA_Achr7G09480_001, GSMUA_Achr7G10690_001, GSMUA_Achr7G11103_001, GSMUA_Achr7G11270_001, GSMUA_Achr7G12090_001, GSMUA_Achr7G12290_001, GSMUA_Achr7G12880_001, GSMUA_Achr7G13360_001, GSMUA_Achr7G13370_001, GSMUA_Achr7G13470_001,
GSMUA_Achr7G13730_001, GSMUA_Achr7G13740_001, GSMUA_Achr7G13750_001, GSMUA_Achr7G14440_001, GSMUA_Achr7G15380_001, GSMUA_Achr7G15450_001, GSMUA_Achr7G16140_001, GSMUA_Achr7G17320_001, GSMUA_Achr7G17350_001, GSMUA_Achr7G17780_001, GSMUA_Achr7G18130_001, GSMUA_Achr7G18240_001, GSMUA_Achr7G18560_001, GSMUA_Achr7G18910_001, GSMUA_Achr7G19330_001, GSMUA_Achr7G20450_001, GSMUA_Achr7G20460_001, GSMUA_Achr7G20580_001, GSMUA_Achr7G20720_001, GSMUA_Achr7G20770_001, GSMUA_Achr7G20800_001, GSMUA_Achr7G20860_001, GSMUA_Achr7G23360_001, GSMUA_Achr7G23370_001, GSMUA_Achr7G23840_001,
GSMUA_Achr7G23880_001, GSMUA_Achr7G23900_001, GSMUA_Achr7G24310_001, GSMUA_Achr7G24660_001, GSMUA_Achr7G24850_001, GSMUA_Achr7G25070_001, GSMUA_Achr7G25520_001, GSMUA_Achr7G25910_001, GSMUA_Achr7G26100_001, GSMUA_Achr7G27090_001, GSMUA_Achr7G27520_001, GSMUA_Achr8G00090_001, GSMUA_Achr8G00200_001, GSMUA_Achr8G00610_001, GSMUA_Achr8G00920_001, GSMUA_Achr8G01300_001, GSMUA_Achr8G02340_001, GSMUA_Achr8G02950_001, GSMUA_Achr8G03090_001, GSMUA_Achr8G03380_001, GSMUA_Achr8G03560_001, GSMUA_Achr8G04170_001, GSMUA_Achr8G04470_001, GSMUA_Achr8G04600_001, GSMUA_Achr8G04950_001,
GSMUA_Achr8G05030_001, GSMUA_Achr8G05060_001, GSMUA_Achr8G05200_001, GSMUA_Achr8G05440_001, GSMUA_Achr8G05560_001, GSMUA_Achr8G06010_001, GSMUA_Achr8G06510_001, GSMUA_Achr8G07060_001, GSMUA_Achr8G07440_001, GSMUA_Achr8G08210_001, GSMUA_Achr8G08390_001, GSMUA_Achr8G09700_001, GSMUA_Achr8G10240_001, GSMUA_Achr8G10260_001, GSMUA_Achr8G10730_001, GSMUA_Achr8G10820_001, GSMUA_Achr8G11020_001, GSMUA_Achr8G11090_001, GSMUA_Achr8G11230_001, GSMUA_Achr8G11370_001, GSMUA_Achr8G11730_001, GSMUA_Achr8G12320_001, GSMUA_Achr8G13140_001, GSMUA_Achr8G13240_001, GSMUA_Achr8G13390_001,
GSMUA_Achr8G14810_001, GSMUA_Achr8G15190_001, GSMUA_Achr8G15200_001, GSMUA_Achr8G15360_001, GSMUA_Achr8G16230_001, GSMUA_Achr8G16950_001, GSMUA_Achr8G18360_001, GSMUA_Achr8G18600_001, GSMUA_Achr8G18890_001, GSMUA_Achr8G19150_001, GSMUA_Achr8G19620_001, GSMUA_Achr8G20050_001, GSMUA_Achr8G20060_001, GSMUA_Achr8G20930_001, GSMUA_Achr8G20970_001, GSMUA_Achr8G21130_001, GSMUA_Achr8G22090_001, GSMUA_Achr8G22100_001, GSMUA_Achr8G22230_001, GSMUA_Achr8G22250_001, GSMUA_Achr8G22590_001, GSMUA_Achr8G23410_001, GSMUA_Achr8G24110_001, GSMUA_Achr8G24120_001, GSMUA_Achr8G24240_001,
GSMUA_Achr8G24270_001, GSMUA_Achr8G24300_001, GSMUA_Achr8G24990_001, GSMUA_Achr8G25080_001, GSMUA_Achr8G25090_001, GSMUA_Achr8G25310_001, GSMUA_Achr8G25880_001, GSMUA_Achr8G26660_001, GSMUA_Achr8G26830_001, GSMUA_Achr8G26900_001, GSMUA_Achr8G28460_001, GSMUA_Achr8G29010_001, GSMUA_Achr8G29020_001, GSMUA_Achr8G30040_001, GSMUA_Achr8G30130_001, GSMUA_Achr8G30520_001, GSMUA_Achr8G30530_001, GSMUA_Achr8G30690_001, GSMUA_Achr8G30730_001, GSMUA_Achr8G31390_001, GSMUA_Achr8G32790_001, GSMUA_Achr8G33440_001, GSMUA_Achr8G33590_001, GSMUA_Achr8G33850_001, GSMUA_Achr8G33890_001,
GSMUA_Achr8G34040_001, GSMUA_Achr9G01150_001, GSMUA_Achr9G03160_001, GSMUA_Achr9G03440_001, GSMUA_Achr9G03650_001, GSMUA_Achr9G03720_001, GSMUA_Achr9G03950_001, GSMUA_Achr9G04410_001, GSMUA_Achr9G07070_001, GSMUA_Achr9G08270_001, GSMUA_Achr9G08490_001, GSMUA_Achr9G08630_001, GSMUA_Achr9G08640_001, GSMUA_Achr9G08650_001, GSMUA_Achr9G09130_001, GSMUA_Achr9G10770_001, GSMUA_Achr9G11070_001, GSMUA_Achr9G12130_001, GSMUA_Achr9G12430_001, GSMUA_Achr9G13120_001, GSMUA_Achr9G13280_001, GSMUA_Achr9G13290_001, GSMUA_Achr9G14010_001, GSMUA_Achr9G14390_001, GSMUA_Achr9G14540_001,
GSMUA_Achr9G14580_001, GSMUA_Achr9G14710_001, GSMUA_Achr9G14950_001, GSMUA_Achr9G15570_001, GSMUA_Achr9G15850_001, GSMUA_Achr9G16630_001, GSMUA_Achr9G16810_001, GSMUA_Achr9G16820_001, GSMUA_Achr9G16860_001, GSMUA_Achr9G17280_001, GSMUA_Achr9G17720_001, GSMUA_Achr9G18520_001, GSMUA_Achr9G18580_001, GSMUA_Achr9G19220_001, GSMUA_Achr9G19550_001, GSMUA_Achr9G19572_001, GSMUA_Achr9G20730_001, GSMUA_Achr9G22020_001, GSMUA_Achr9G23830_001, GSMUA_Achr9G24030_001, GSMUA_Achr9G24150_001, GSMUA_Achr9G24280_001, GSMUA_Achr9G24330_001, GSMUA_Achr9G26770_001, GSMUA_Achr9G26980_001,
GSMUA_Achr9G27130_001, GSMUA_Achr9G28200_001, GSMUA_Achr9G28210_001, GSMUA_Achr9G28240_001, GSMUA_Achr9G28490_001, GSMUA_Achr9G28590_001, GSMUA_Achr9G28600_001, GSMUA_Achr9G28720_001, GSMUA_Achr9G28770_001, GSMUA_Achr9G28930_001, GSMUA_Achr9G29500_001, GSMUA_Achr9G29670_001, GSMUA_Achr9G29980_001, GSMUA_Achr9G30250_001, GSMUA_Achr9G30670_001, GSMUA_Achr9G30820_001, GSMUA_AchrUn_randomG00150_001, GSMUA_AchrUn_randomG01160_001, GSMUA_AchrUn_randomG01290_001, GSMUA_AchrUn_randomG01600_001, GSMUA_AchrUn_randomG01860_001, GSMUA_AchrUn_randomG02190_001, GSMUA_AchrUn_randomG03440_001, GSMUA_AchrUn_randomG03500_001, GSMUA_AchrUn_randomG03570_001,
GSMUA_AchrUn_randomG03760_001, GSMUA_AchrUn_randomG03810_001, GSMUA_AchrUn_randomG03840_001, GSMUA_AchrUn_randomG04390_001, GSMUA_AchrUn_randomG04620_001, GSMUA_AchrUn_randomG04720_001, GSMUA_AchrUn_randomG05230_001, GSMUA_AchrUn_randomG05800_001, GSMUA_AchrUn_randomG06790_001, GSMUA_AchrUn_randomG07720_001, GSMUA_AchrUn_randomG08140_001, GSMUA_AchrUn_randomG08750_001, GSMUA_AchrUn_randomG09600_001, GSMUA_AchrUn_randomG09800_001, GSMUA_AchrUn_randomG10250_001, GSMUA_AchrUn_randomG10780_001, GSMUA_AchrUn_randomG11820_001, GSMUA_AchrUn_randomG12030_001, GSMUA_AchrUn_randomG12040_001, GSMUA_AchrUn_randomG12650_001, GSMUA_AchrUn_randomG14270_001, GSMUA_AchrUn_randomG14780_001, GSMUA_AchrUn_randomG15130_001, GSMUA_AchrUn_randomG15220_001, GSMUA_AchrUn_randomG15690_001,
GSMUA_AchrUn_randomG16100_001, GSMUA_AchrUn_randomG16220_001, GSMUA_AchrUn_randomG16750_001, GSMUA_AchrUn_randomG17350_001, GSMUA_AchrUn_randomG17410_001, GSMUA_AchrUn_randomG17760_001, GSMUA_AchrUn_randomG19390_001, GSMUA_AchrUn_randomG19570_001, GSMUA_AchrUn_randomG19630_001, GSMUA_AchrUn_randomG20060_001, GSMUA_AchrUn_randomG20140_001, GSMUA_AchrUn_randomG20150_001, GSMUA_AchrUn_randomG20210_001, GSMUA_AchrUn_randomG20610_001, GSMUA_AchrUn_randomG20780_001, GSMUA_AchrUn_randomG20920_001, GSMUA_AchrUn_randomG22160_001, GSMUA_AchrUn_randomG23920_001, GSMUA_AchrUn_randomG24330_001, GSMUA_AchrUn_randomG24710_001, GSMUA_AchrUn_randomG24850_001, GSMUA_AchrUn_randomG25200_001, GSMUA_AchrUn_randomG27030_001, GSMUA_AchrUn_randomG27280_001, GSMUA_AchrUn_randomG27300_001,
GSMUA_AchrUn_randomG28140_001, GSMUA_AchrUn_randomG28150_001, GSMUA_AchrUn_randomG28670_001, GSMUA_AchrUn_randomG28810_001

Regulon: GSMUA_Achr4G33130_001 targets
